Cimip2b
Organism: Rattus norvegicus (translated from human by orthology)
Identifier: A0A8I6AEA7

Regulation collected from pathway and interaction resources:
1. A0A0G2JSI8 regulates transcription of Cimip2b [HTRIdb; PMID 20610535]